Organism: Bos taurus

Inferred computationally, by protein orthology, from the curated human pathway; names of forms and residue numbers follow that pathway's proteins.

Steps (the source gives no order):

Step 1: TRPV1 binds TRPV1 blockers
Inputs: TRPV1 [plasma membrane] + TRPV1 blockers [extracellular region]
Outputs: TRPV1:TRPV1 blockers [plasma membrane]
Where:
  TRPV1 blockers = any of capsazepine, ruthenium red
  capsazepine = capsazepine [Guide to Pharmacology:2461]
  ruthenium red = ruthenium red [Guide to Pharmacology:2432]
  TRPV1:TRPV1 blockers = complex of TRPV1, TRPV1 blockers
Evidence (PubMed): 15579007, 11226139, 11301059, 1422598

Step 2: TRPA1 tetramer transports Ca2+ from extracellular region to cytosol
Inputs: Ca2+ [extracellular region]
Outputs: Ca2+ [cytosol]
Catalysed by: TRPA1 tetramer [plasma membrane], voltage-gated calcium channel activity
Positive regulators: p-S-RIPK1:p-S199,227-RIPK3:p-T357,S358-MLKL oligomer [cytosol]
Where:
  TRPA1 tetramer = complex of 4 TRPA1
  p-S-RIPK1:p-S199,227-RIPK3:p-T357,S358-MLKL oligomer = complex of p-S-RIPK1:p-S199,227-RIPK3 oligomer, p-T357,S358-MLKL oligomer
Evidence (PubMed): 25389312, 20025796, 25855297, 20716668, 18279313

Step 3: TRPV1 binds TRPV1 agonists
Inputs: TRPV1 [plasma membrane] + TRPV1 agonists [extracellular region]
Outputs: TRPV1:TRPV1 agonists [plasma membrane]
Where:
  TRPV1 agonists = any of capsaicin, zucapsaicin, olvanil, resiniferatoxin
  capsaicin = capsaicin [Guide to Pharmacology:2486]
  zucapsaicin = zucapsaicin [Guide to Pharmacology:11576]
  olvanil = olvanil [Guide to Pharmacology:2488]
  resiniferatoxin = resiniferatoxin [Guide to Pharmacology:2491]
  TRPV1:TRPV1 agonists = complex of TRPV1, TRPV1 agonists
Evidence (PubMed): 23023032, 32707790, 11301059, 11050376

Step 4: TRPs transport extracellular Ca2+ to cytosol
Inputs: Ca2+ [extracellular region]
Outputs: Ca2+ [cytosol]
Catalysed by: TRPs [plasma membrane], calcium channel activity
Positive regulators: p-S-RIPK1:p-S199,227-RIPK3:p-T357,S358-MLKL oligomer [cytosol]
Where:
  TRPs = any of MCOLN1, MCOLN2, MCOLN3, TRPA1, TRPC1, TRPC3(1-848), TRPC4, TRPC4AP, F1MTE6, TRPC6, TRPC7, TRPM2, TRPM7, TRPM8, TRPV1, TRPV2, TRPV3, TRPV4, TRPV5, TRPV6
Evidence (PubMed): 20025796, 20716668

Step 5: TRPA1 tetramer binds TRPA1 antagonists
Inputs: TRPA1 tetramer [plasma membrane] + TRPA1 antagonists [extracellular region]
Outputs: TRPA1 tetramer:TRPA1 antagonists [plasma membrane]
Where:
  TRPA1 antagonists = any of metamizole, phenazone, propyphenazone
  metamizole = metamizole [Guide to Pharmacology:10608]
  phenazone = phenazone [PubChem Compound:2206]
  propyphenazone = propyphenazone [PubChem Compound:3778]
  TRPA1 tetramer:TRPA1 antagonists = complex of TRPA1 tetramer, TRPA1 antagonists
Evidence (PubMed): 25765567

Step 6: TRPM4,5 transport extracellular Na+ to cytosol
Inputs: Na+ [extracellular region]
Outputs: Na+ [cytosol]
Catalysed by: TRPM4,5 [plasma membrane], sodium channel activity
Where:
  TRPM4,5 = any of TRPM4, TRPM5
Evidence (PubMed): 12015988, 14634208

Step 7: TRPV1 transports Ca2+ from extracellular region to cytosol
Inputs: Ca2+ [extracellular region]
Outputs: Ca2+ [cytosol]
Catalysed by: TRPV1 [plasma membrane], voltage-gated calcium channel activity
Positive regulators: p-S-RIPK1:p-S199,227-RIPK3:p-T357,S358-MLKL oligomer [cytosol]
Evidence (PubMed): 11243859, 20025796, 20716668, 11050376

Members (22): F1MTE6, MCOLN1, MCOLN2, MCOLN3, TRPA1, TRPC1, TRPC3, TRPC4, TRPC4AP, TRPC6, TRPC7, TRPM2, TRPM4, TRPM5, TRPM7, TRPM8, TRPV1, TRPV2, TRPV3, TRPV4, TRPV5, TRPV6

Pathway: TRP channels
Reactome R-BTA-3295583; GO: calcium ion transmembrane transport (GO:0070588)

Parent pathway: Stimuli-sensing channels

Evidence (PubMed): 20347603, 20127491, 20025796, 20716668